MapMan bin: External stimuli response > carbon dioxide > sensing and signalling > bicarbonate signal transducer (RHC1)
Species: Arabidopsis thaliana
Database: MapMan bin assignment (MapMan store resource 532)
Identifier: 26.2.1.1
Parent bin: External stimuli response > carbon dioxide > sensing and signalling

Genes assigned to this bin (1):
- AT4G22790 (MATE efflux family protein)
